Pathway: Citrate cycle (TCA cycle) - Aquifex aeolicus
KEGG pathway aae00020
Organism: Aquifex aeolicus (Prokaryotes > Bacteria > Aquificota > Aquifex)
Genes are placed on KEGG's reference pathway by orthology. The organism may not use every step.
Class: Metabolism > Carbohydrate metabolism

The citrate cycle (TCA cycle, Krebs cycle) is an important aerobic pathway for the final steps of the oxidation of carbohydrates and fatty acids. The cycle starts with acetyl-CoA, the activated form of acetate, derived from glycolysis and pyruvate oxidation for carbohydrates and from beta oxidation of fatty acids. The two-carbon acetyl group in acetyl-CoA is transferred to the four-carbon compound of oxaloacetate to form the six-carbon compound of citrate. In a series of reactions two carbons in citrate are oxidized to CO2 and the reaction pathway supplies NADH for use in the oxidative phosphorylation and other metabolic processes. The pathway also supplies important precursor metabolites including 2-oxoglutarate. At the end of the cycle the remaining four-carbon part is transformed back to oxaloacetate. According to the genome sequence data, many organisms seem to lack genes for the full cycle, but contain genes for specific segments.

## Citrate cycle (TCA cycle, Krebs cycle) (module M00009, partly present)
(1) Acetyl-CoA + Oxaloacetate <=> Citrate. Reaction R00351. No gene is listed for this step.
(2) Citrate <=> Isocitrate. Citrate <=> cis-Aconitate + H2O (R01325, EC 4.2.1.3). Catalysed by aconitate hydratase: aco (aq_1784). Then: Isocitrate <=> cis-Aconitate + H2O (R01900, EC 4.2.1.3). Catalysed by aconitate hydratase: aco. Alternatively: Citrate <=> Isocitrate (R01324, EC 4.2.1.3). Catalysed by aconitate hydratase: aco.
(3) Isocitrate => 2-Oxoglutarate. Isocitrate + NADP+ <=> Oxalosuccinate + NADPH + H+ (R01899, EC 1.1.1.42). Catalysed by isocitrate dehydrogenase: icd (aq_1512). Then: Oxalosuccinate <=> 2-Oxoglutarate + CO2 (R00268, EC 1.1.1.42). Catalysed by isocitrate dehydrogenase: icd. Alternatively: Isocitrate + NADP+ <=> 2-Oxoglutarate + CO2 + NADPH + H+ (R00267, EC 1.1.1.42). Catalysed by isocitrate dehydrogenase: icd.
(4) 2-Oxoglutarate + Enzyme N6-(lipoyl)lysine => [Dihydrolipoyllysine-residue succinyltransferase] S-succinyldihydrolipoyllysine. Reaction R00621 then R03316 or R01700. No gene is listed for this step.
(5) [Dihydrolipoyllysine-residue succinyltransferase] S-succinyldihydrolipoyllysine <=> Succinyl-CoA + Enzyme N6-(dihydrolipoyl)lysine. Reaction R02570. No gene is listed for this step.
(6) Enzyme N6-(dihydrolipoyl)lysine <=> Enzyme N6-(lipoyl)lysine. Enzyme N6-(dihydrolipoyl)lysine + NAD+ <=> Enzyme N6-(lipoyl)lysine + NADH + H+ (R07618, EC 1.8.1.4). Catalysed by dihydrolipoyl dehydrogenase: lpdA (aq_736).
(7) Succinyl-CoA <=> Succinate. ATP + Succinate + CoA <=> ADP + Orthophosphate + Succinyl-CoA (R00405, EC 6.2.1.5). Catalysed by succinyl-CoA synthetase alpha subunit: sucD2 (aq_1622); succinyl-CoA synthetase beta subunit: sucC2 (aq_1620).
(8) Succinate <=> Fumarate. Reaction R02164. No gene is listed for this step.
(9) Fumarate <=> (S)-Malate. (S)-Malate <=> Fumarate + H2O (R01082, EC 4.2.1.2). Catalysed by fumarate hydratase subunit alpha: fumB (aq_1780); fumarate hydratase subunit beta: fumX (aq_1679).
(10) (S)-Malate <=> Oxaloacetate. (S)-Malate + NAD+ <=> Oxaloacetate + NADH + H+ (R00342, EC 1.1.1.37). Catalysed by malate dehydrogenase: mdh2 (aq_1665), mdh1 (aq_1782).

## Further reactions
Pyruvate <=> Acetyl-CoA. 2 Reduced ferredoxin + Acetyl-CoA + CO2 + 2 H+ <=> 2 Oxidized ferredoxin + Pyruvate + CoA (R01196, EC 1.2.7.1). Catalysed by pyruvate ferredoxin oxidoreductase alpha subunit: forA2 (aq_1167), forA1 (aq_1195); pyruvate ferredoxin oxidoreductase beta subunit: forB2 (aq_1168), forB1 (aq_1196); pyruvate ferredoxin oxidoreductase delta subunit: fdx2 (aq_1171a); pyruvate ferredoxin oxidoreductase gamma subunit: forG2 (aq_1169), forG1 (aq_1200).
Pyruvate => Oxaloacetate. ATP + Pyruvate + HCO3- <=> ADP + Orthophosphate + Oxaloacetate (R00344, EC 6.4.1.1). Catalysed by pyruvate carboxylase subunit A: accC2 (aq_1470); pyruvate carboxylase subunit B: oadA (aq_1614).

## Modules complete in this genome
Pyruvate oxidation, pyruvate => acetyl-CoA (M00307)
